A KEGG organism pathway
Organism: Mannheimia pernigra 17CN0883 (Prokaryotes > Bacteria > other Gammaproteobacteria > Mannheimia)
Derived from the reference map by orthology, which does not show that the pathway is active here.

Reactions
- D-Glucose 1-phosphate => UDP-glucose. UTP + D-Glucose 1-phosphate <=> Diphosphate + UDP-glucose (R00289, EC 2.7.7.9). Catalysed by UTP--glucose-1-phosphate uridylyltransferase: galU (HV560_07645).
- Starch => D-Glucose 1-phosphate. Starch + Orthophosphate <=> Amylose + D-Glucose 1-phosphate (R02111, EC 2.4.1.1). Catalysed by glycogen phosphorylase: malP (HV560_05835); 4-alpha-glucanotransferase: malQ (HV560_05830).
- D-Glucose 6-phosphate <=> D-Fructose 6-phosphate (R00771, EC 5.3.1.9). Catalysed by glucose-6-phosphate isomerase: pgi (HV560_09875).
- alpha,alpha-Trehalose => alpha,alpha'-Trehalose 6-phosphate. alpha,alpha-Trehalose + Protein N(pi)-phospho-L-histidine <=> alpha,alpha'-Trehalose 6-phosphate + Protein histidine (R02780, EC 2.7.1.201). Catalysed by sugar PTS system EIIA component: crr (HV560_00570).
- Cellobiose => 6-Phospho-beta-D-glucosyl-(1,4)-D-glucose. Protein N(pi)-phospho-L-histidine + Cellobiose <=> Protein histidine + 6-Phospho-beta-D-glucosyl-(1,4)-D-glucose (R11172, EC 2.7.1.205). Catalysed by cellobiose PTS system EIIC component: HV560_03125.
- Maltose => D-Glucose. Maltose + H2O <=> 2 D-Glucose (R00028, EC 3.2.1.20). Catalysed by alpha-glucosidase: HV560_02025.
- Maltose => Maltose 6'-phosphate. Protein N(pi)-phospho-L-histidine + Maltose <=> Protein histidine + Maltose 6'-phosphate (R04111, EC 2.7.1.208). Catalysed by sugar PTS system EIIA component: crr.
- Maltose => D-Glucose + Amylose. Amylose + n D-Glucose <=> n Maltose (R05196, EC 2.4.1.25). Catalysed by 4-alpha-glucanotransferase: malQ.
- Sucrose => D-Glucose + D-Fructose. Sucrose + H2O <=> D-Fructose + D-Glucose (R00801, EC 3.2.1.20, 3.2.1.26). Catalysed by alpha-glucosidase: HV560_02025; beta-fructofuranosidase: HV560_00555.
- D-Fructose => D-Fructose 6-phosphate. ATP + D-Fructose <=> ADP + D-Fructose 6-phosphate (R00760, EC 2.7.1.4). Catalysed by fructokinase: HV560_00560.
- Sucrose => Sucrose 6-phosphate. Sucrose + Protein N(pi)-phospho-L-histidine <=> Sucrose 6-phosphate + Protein histidine (R00811, EC 2.7.1.211). Catalysed by sucrose PTS system EIIBCA or EIIBC component: HV560_00595.
- Sucrose 6-phosphate => D-Fructose + D-Glucose 6-phosphate. Sucrose 6-phosphate + H2O <=> D-Fructose + D-Glucose 6-phosphate (R03921, EC 3.2.1.26). Catalysed by beta-fructofuranosidase: HV560_00555.

The pathway described above: Starch and sucrose metabolism - Mannheimia pernigra 17CN0883
KEGG pathway mpeg00500
Class: Metabolism > Carbohydrate metabolism
